Organism: Actinacidiphila guanduensis. Proteins placed by automatic annotation (unreviewed entries).

Sub-pathway: L-methionine from S-methyl-5-thio-alpha-D-ribose 1-phosphate
Step 1 of 6: S-methyl-5-thioribose-1-phosphate isomerase (EC 5.3.1.23). Genes: mtnA (SAMN05216259_1074, A0A1H0G6E3)
  5-(methylsulfanyl)-alpha-D-ribose 1-phosphate = 5-(methylsulfanyl)-D-ribulose 1-phosphate [RHEA:19989]

Pathway: L-methionine biosynthesis via salvage pathway (amino-acid biosynthesis) in Actinacidiphila guanduensis.
